Organism: Haloechinothrix aidingensis. Proteins placed by automatic annotation (unreviewed entries).

Sub-pathway: IMP from 5-formamido-1-(5-phospho-D-ribosyl)imidazole-4-carboxamide
Step 1 of 1: IMP cyclohydrolase (EC 3.5.4.10); phosphoribosylaminoimidazolecarboxamide formyltransferase (EC 2.1.2.3). Genes: purH (H0B56_21570, A0A838AFV0)
  IMP + H2O = 5-formamido-1-(5-phospho-D-ribosyl)imidazole-4-carboxamide [RHEA:18445]
  (6R)-10-formyltetrahydrofolate + 5-amino-1-(5-phospho-beta-D-ribosyl)imidazole-4-carboxamide = 5-formamido-1-(5-phospho-D-ribosyl)imidazole-4-carboxamide + (6S)-5,6,7,8-tetrahydrofolate [RHEA:22192]

Sub-pathway: N(1)-(5-phospho-D-ribosyl)glycinamide from 5-phospho-alpha-D-ribose 1-diphosphate
Step 1 of 2: amidophosphoribosyltransferase (EC 2.4.2.14). Genes: purF (H0B56_18370, A0A838ADX5)
  5-phospho-beta-D-ribosylamine + L-glutamate + diphosphate = 5-phospho-alpha-D-ribose 1-diphosphate + L-glutamine + H2O [RHEA:14905]
Step 2 of 2: phosphoribosylamine--glycine ligase (EC 6.3.4.13). Genes: purD (H0B56_18555, A0A838AEB0)
  5-phospho-beta-D-ribosylamine + glycine + ATP = N(1)-(5-phospho-beta-D-ribosyl)glycinamide + ADP + phosphate + H(+) [RHEA:17453]

Sub-pathway: N(2)-formyl-N(1)-(5-phospho-D-ribosyl)glycinamide from N(1)-(5-phospho-D-ribosyl)glycinamide (10-formyl THF route)
Step 1 of 1: phosphoribosylglycinamide formyltransferase 1 (EC 2.1.2.2). Genes: purN (H0B56_21575, A0A838AFJ9)
  N(1)-(5-phospho-beta-D-ribosyl)glycinamide + (6R)-10-formyltetrahydrofolate = N(2)-formyl-N(1)-(5-phospho-beta-D-ribosyl)glycinamide + (6S)-5,6,7,8-tetrahydrofolate + H(+) [RHEA:15053]

Sub-pathway: 5-amino-1-(5-phospho-D-ribosyl)imidazole from N(2)-formyl-N(1)-(5-phospho-D-ribosyl)glycinamide
Step 1 of 2: phosphoribosylformylglycinamidine synthase (EC 6.3.5.3). Genes: purS (H0B56_18435, A0A838AEC2), purL (H0B56_18425, A0A838AEE8)
  N(2)-formyl-N(1)-(5-phospho-beta-D-ribosyl)glycinamide + L-glutamine + ATP + H2O = 2-formamido-N(1)-(5-O-phospho-beta-D-ribosyl)acetamidine + L-glutamate + ADP + phosphate + H(+) [RHEA:17129]
Step 1 of 2: phosphoribosylformylglycinamidine synthase (EC 6.3.5.3); glutaminase (EC 3.5.1.2). Genes: purQ (H0B56_18430, A0A838ADZ7)
  N(2)-formyl-N(1)-(5-phospho-beta-D-ribosyl)glycinamide + L-glutamine + ATP + H2O = 2-formamido-N(1)-(5-O-phospho-beta-D-ribosyl)acetamidine + L-glutamate + ADP + phosphate + H(+) [RHEA:17129]
  L-glutamine + H2O = L-glutamate + NH4(+) [RHEA:15889]
Step 2 of 2: phosphoribosylformylglycinamidine cyclo-ligase (EC 6.3.3.1). Genes: purM (H0B56_18365, A0A838AE57)
  2-formamido-N(1)-(5-O-phospho-beta-D-ribosyl)acetamidine + ATP = 5-amino-1-(5-phospho-beta-D-ribosyl)imidazole + ADP + phosphate + H(+) [RHEA:23032]

Sub-pathway: 5-amino-1-(5-phospho-D-ribosyl)imidazole-4-carboxylate from 5-amino-1-(5-phospho-D-ribosyl)imidazole (N5-CAIR route)
Step 1 of 2: 5-(carboxyamino)imidazole ribonucleotide synthase (EC 6.3.4.18). Genes: purK (H0B56_20995, A0A838AFR9)
  5-amino-1-(5-phospho-beta-D-ribosyl)imidazole + hydrogencarbonate + ATP = 5-carboxyamino-1-(5-phospho-D-ribosyl)imidazole + ADP + phosphate + 2 H(+) [RHEA:19317]
Step 2 of 2: 5-(carboxyamino)imidazole ribonucleotide mutase (EC 5.4.99.18). Genes: purE (H0B56_20990, A0A838AFF2)
  5-carboxyamino-1-(5-phospho-D-ribosyl)imidazole + H(+) = 5-amino-1-(5-phospho-D-ribosyl)imidazole-4-carboxylate [RHEA:13193]

Sub-pathway: 5-amino-1-(5-phospho-D-ribosyl)imidazole-4-carboxamide from 5-amino-1-(5-phospho-D-ribosyl)imidazole-4-carboxylate
Step 1 of 2: phosphoribosylaminoimidazolesuccinocarboxamide synthase (EC 6.3.2.6). Genes: purC (H0B56_18480, A0A838AE06)
  5-amino-1-(5-phospho-D-ribosyl)imidazole-4-carboxylate + L-aspartate + ATP = (2S)-2-[5-amino-1-(5-phospho-beta-D-ribosyl)imidazole-4-carboxamido]succinate + ADP + phosphate + 2 H(+) [RHEA:22628]
Step 2 of 2: adenylosuccinate lyase (EC 4.3.2.2). Genes: H0B56_18500 (A0A838AEA0)
  (2S)-2-[5-amino-1-(5-phospho-beta-D-ribosyl)imidazole-4-carboxamido]succinate = 5-amino-1-(5-phospho-beta-D-ribosyl)imidazole-4-carboxamide + fumarate [RHEA:23920]
  N(6)-(1,2-dicarboxyethyl)-AMP = fumarate + AMP [RHEA:16853]

Sub-pathway: formate from 10-formyl-5,6,7,8-tetrahydrofolate
Step 1 of 1: formyltetrahydrofolate deformylase (EC 3.5.1.10). Genes: purU (H0B56_06240, A0A837ZWX7)
  (6R)-10-formyltetrahydrofolate + H2O = (6S)-5,6,7,8-tetrahydrofolate + formate + H(+) [RHEA:19833]

Pathway: IMP biosynthesis via de novo pathway (purine metabolism) in Haloechinothrix aidingensis.
